Phenazine biosynthesis - Rubrobacter tropicus
KEGG pathway rub00405
Organism: Rubrobacter tropicus (Prokaryotes > Bacteria > Actinomycetota > Rubrobacter)
Genes are placed on KEGG's reference pathway by orthology. The organism may not use every step.
Class: Metabolism > Biosynthesis of other secondary metabolites

Reactions
  (5S,6S)-6-Amino-5-hydroxycyclohexa-1,3-diene-1-carboxylate <=> (1R,6S)-6-Amino-5-oxocyclohex-2-ene-1-carboxylate (R09707, EC 5.3.3.17). Catalysed by trans-2,3-dihydro-3-hydroxyanthranilate isomerase: GBA63_21410.
  Chorismate => Anthranilate. Chorismate + L-Glutamine <=> Anthranilate + Pyruvate + L-Glutamate (R00986, EC 4.1.3.27). Catalysed by anthranilate synthase component I: trpE (GBA63_13945); anthranilate synthase component II: GBA63_13800.
